FAD biosynthesis in Desulfobacter postgatei 2ac9

Class: Cofactor biosynthesis. Proteins placed by automatic annotation (unreviewed entries).

Sub-pathway: FAD from FMN
Step 1 of 1: FAD synthase (EC 2.7.7.2); riboflavin kinase (EC 2.7.1.26). Genes: DespoDRAFT_02127 (I5B3F3)
  FMN + ATP + H(+) = FAD + diphosphate [RHEA:17237]
  riboflavin + ATP = FMN + ADP + H(+) [RHEA:14357]
